MapMan bin: Protein homeostasis > ubiquitin-proteasome system > N-degron pathways > Pro/N-degron pathway > GID ubiquitination complex > N-recognin component GID4/GID10
Species: Lupinus albus
Database: MapMan bin assignment (PLAZA 5.0)
Identifier: 19.2.1.3.1.4
Parent bin: Protein homeostasis > ubiquitin-proteasome system > N-degron pathways > Pro/N-degron pathway > GID ubiquitination complex

Genes assigned to this bin (1):
- Lalb_Chr01g0013501
